# Integrated stress response (ISR) signaling pathway - Phyllostomus discolor (pale spear-nosed bat)
KEGG pathway pdic04156
Organism: Phyllostomus discolor (pale spear-nosed bat) (Eukaryotes > Animals > Mammals > Chiroptera)
Projected from a reference pathway through KEGG orthologs, so not all of it need apply to this organism.
Class: Cellular Processes > Cell growth and death

## Genes
EIF2S1 (114492274): LOW QUALITY PROTEIN: eukaryotic translation initiation factor 2 subunit 1 [K03237]
114500522: LOW QUALITY PROTEIN: eukaryotic translation initiation factor 2 subunit 1-like [K03237]
EIF2S2 (114506213): translation initiation factor 2 subunit 2 [K03238]
EIF2B1 (114509257): translation initiation factor eIF-2B subunit alpha [K03239]
EIF2B5 (114490472): translation initiation factor eIF-2B subunit epsilon [K03240]
EIF2B3 (114497586): translation initiation factor eIF-2B subunit gamma [K03241]
114489881: translation initiation factor 2 subunit 3 [K03242]
EIF2S3 (114504806): translation initiation factor 2 subunit 3 [K03242]
EIF2B4 (114500207): translation initiation factor eIF-2B subunit delta [K03680]
EIF2B2 (114491822): translation initiation factor eIF-2B subunit beta [K03754]
HSPA9 (114509117): stress-70 protein, mitochondrial [K04043]
HSPD1 (114494099): 60 kDa heat shock protein, mitochondrial [K04077; EC 5.6.1.7]
114508886: LOW QUALITY PROTEIN: 60 kDa heat shock protein, mitochondrial-like [K04077; EC 5.6.1.7]
114512778: LOW QUALITY PROTEIN: 60 kDa heat shock protein, mitochondrial-like [K04077; EC 5.6.1.7]
HSP90AA1 (114491678): heat shock protein HSP 90-alpha [K04079]
HSP90AB1 (114494561): heat shock protein HSP 90-beta [K04079]
ATF4 (114512782): cyclic AMP-dependent transcription factor ATF-4 [K04374]
DDIT3 (114512688): DNA damage-inducible transcript 3 protein [K04452]
114503748: tumor necrosis factor receptor superfamily member 10A/B [K04722]
PPP1CA (114499392): serine/threonine-protein phosphatase PP1-alpha catalytic subunit [K06269; EC 3.1.3.16]
PPP1CB (114501023): serine/threonine-protein phosphatase PP1-beta catalytic subunit [K06269; EC 3.1.3.16]
PPP1CC (114509175): serine/threonine-protein phosphatase PP1-gamma catalytic subunit [K06269; EC 3.1.3.16]
MTOR (114496034): serine/threonine-protein kinase mTOR [K07203; EC 2.7.11.1]
RPTOR (114502272): regulatory-associated protein of mTOR [K07204]
CHAC1 (114492229): glutathione-specific gamma-glutamylcyclotransferase 1 [K07232; EC 4.3.2.7]
CHAC2 (114499518): glutathione-specific gamma-glutamylcyclotransferase 2 isoform X1 [K07232; EC 4.3.2.7]
MLST8 (114498939): target of rapamycin complex subunit LST8 [K08266]
DDIT4 (114496737): DNA-damage-inducible transcript 4 [K08270]
GABARAPL2 (114488222): gamma-aminobutyric acid receptor-associated protein-like 2 [K08341]
GABARAPL1 (114513354): gamma-aminobutyric acid receptor-associated protein-like 1 [K08341]
GABARAP (114515006): gamma-aminobutyric acid receptor-associated protein [K08341]
LONP1 (114502593): lon protease homolog, mitochondrial [K08675; EC 3.4.21.53]
EIF2AK3 (114496093): eukaryotic translation initiation factor 2-alpha kinase 3 [K08860; EC 2.7.11.1]
ATF3 (114511949): cyclic AMP-dependent transcription factor ATF-3 [K09032]
ATF5 (114510935): cyclic AMP-dependent transcription factor ATF-5 [K09044]
HSPA5 (114513346): endoplasmic reticulum chaperone BiP [K09490; EC 5.6.1.10]
PMAIP1 (114507019): phorbol-12-myristate-13-acetate-induced protein 1 [K10131]
BBC3 (114511715): bcl-2-binding component 3 isoform X1 [K10132]
TELO2 (114512856): telomere length regulation protein [K11137]
PPP1R15A (114511649): protein phosphatase 1 regulatory subunit 15A [K14019]
AKT1S1 (114511038): proline-rich AKT1 substrate 1 isoform X1 [K16184]
EIF2AK1 (114510023): eukaryotic translation initiation factor 2-alpha kinase 1 isoform X1 [K16194; EC 2.7.11.1]
EIF2AK2 (114500200): interferon-induced, double-stranded RNA-activated protein kinase [K16195; EC 2.7.11.1]
EIF2AK4 (114491717): eIF-2-alpha kinase GCN2 isoform X1 [K16196; EC 2.7.11.1]
PPP1R15B (114511848): protein phosphatase 1 regulatory subunit 15B [K17558]
TRIB3 (114506769): tribbles homolog 3 [K19518]
GRB10 (114507582): growth factor receptor-bound protein 10 [K20064]
DEPTOR (114514725): DEP domain-containing mTOR-interacting protein [K20402]
TTI1 (114506852): TELO2-interacting protein 1 [K20403]
FGF21 (114510830): fibroblast growth factor 21 [K22429]
114496367: coiled-coil-helix-coiled-coil-helix domain-containing protein 2-like [K22758]
CHCHD2 (114509475): coiled-coil-helix-coiled-coil-helix domain-containing protein 2 [K22758]
CHCHD10 (114509608): coiled-coil-helix-coiled-coil-helix domain-containing protein 10 [K22759]
OMA1 (114496599): metalloendopeptidase OMA1, mitochondrial [K23010; EC 3.4.24.-]
